Organism: Neomicrococcus aestuarii. Proteins placed by automatic annotation (unreviewed entries).

Member: D-alanine--D-alanine ligase (EC 6.3.2.4). Genes: ddl (BHE16_01560, A0A1L2ZL43)
  2 D-alanine + ATP = D-alanyl-D-alanine + ADP + phosphate + H(+) [RHEA:11224]
Member: UDP-N-acetylmuramate dehydrogenase (EC 1.3.1.98). Genes: murB (BHE16_11245, A0A1L2ZQP4)
  UDP-N-acetyl-alpha-D-muramate + NADP(+) = UDP-N-acetyl-3-O-(1-carboxyvinyl)-alpha-D-glucosamine + NADPH + H(+) [RHEA:12248]
Member: glutamate racemase (EC 5.1.1.3). Genes: murI (BHE16_01315, A0A1L2ZRK7)
  L-glutamate = D-glutamate [RHEA:12813]
Member: UDP-N-acetylmuramoyl-L-alanine--D-glutamate ligase (EC 6.3.2.9). Genes: murD (BHE16_00390, A0A1L2ZKJ5)
  UDP-N-acetyl-alpha-D-muramoyl-L-alanine + D-glutamate + ATP = UDP-N-acetyl-alpha-D-muramoyl-L-alanyl-D-glutamate + ADP + phosphate + H(+) [RHEA:16429]
Member: UDP-N-acetylglucosamine 1-carboxyvinyltransferase (EC 2.5.1.7). Genes: murA (BHE16_01545, A0A1L2ZL52)
  phosphoenolpyruvate + UDP-N-acetyl-alpha-D-glucosamine = UDP-N-acetyl-3-O-(1-carboxyvinyl)-alpha-D-glucosamine + phosphate [RHEA:18681]
Member: UDP-N-acetylmuramate--L-alanine ligase (EC 6.3.2.8). Genes: murC (BHE16_00405, A0A1L2ZL39)
  UDP-N-acetyl-alpha-D-muramate + L-alanine + ATP = UDP-N-acetyl-alpha-D-muramoyl-L-alanine + ADP + phosphate + H(+) [RHEA:23372]
Member: UDP-N-acetylmuramoyl-tripeptide--D-alanyl-D-alanine ligase (EC 6.3.2.10). Genes: murF (BHE16_00380, A0A1L2ZL29)
  D-alanyl-D-alanine + UDP-N-acetyl-alpha-D-muramoyl-L-alanyl-gamma-D-glutamyl-meso-2,6-diaminopimelate + ATP = UDP-N-acetyl-alpha-D-muramoyl-L-alanyl-gamma-D-glutamyl-meso-2,6-diaminopimeloyl-D-alanyl-D-alanine + ADP + phosphate + H(+) [RHEA:28374]
Member: phospho-N-acetylmuramoyl-pentapeptide-transferase (EC 2.7.8.13). Genes: mraY (BHE16_00385, A0A1L2ZKJ9)
  UDP-N-acetyl-alpha-D-muramoyl-L-alanyl-gamma-D-glutamyl-meso-2,6-diaminopimeloyl-D-alanyl-D-alanine + di-trans,octa-cis-undecaprenyl phosphate = di-trans,octa-cis-undecaprenyl diphospho-N-acetyl-alpha-D-muramoyl-L-alanyl-D-glutamyl-meso-2,6-diaminopimeloyl-D-alanyl-D-alanine + UMP [RHEA:28386]
Member: undecaprenyldiphospho-muramoylpentapeptide beta-N-acetylglucosaminyltransferase (EC 2.4.1.227). Genes: murG (BHE16_00400, A0A1L2ZR06)
  di-trans,octa-cis-undecaprenyl diphospho-N-acetyl-alpha-D-muramoyl-L-alanyl-D-glutamyl-meso-2,6-diaminopimeloyl-D-alanyl-D-alanine + UDP-N-acetyl-alpha-D-glucosamine = di-trans,octa-cis-undecaprenyl diphospho-[N-acetyl-alpha-D-glucosaminyl-(1->4)]-N-acetyl-alpha-D-muramoyl-L-alanyl-D-glutamyl-meso-2,6-diaminopimeloyl-D-alanyl-D-alanine + UDP + H(+) [RHEA:31227]
Other members. Genes: murE (BHE16_00375, A0A1L2ZKK4)

Pathway: peptidoglycan biosynthesis (cell wall biogenesis) in Neomicrococcus aestuarii.
